Organism: Buttiauxella agrestis ATCC 33320. Proteins placed by automatic annotation (unreviewed entries).

Sub-pathway: CTP from cytidine
Step 1 of 3: uridine/cytidine kinase (EC 2.7.1.48). Genes: udk (GBAG_2636, A0A085G9Y0)
  cytidine + ATP = CMP + ADP + H(+) [RHEA:24674]
  uridine + ATP = UMP + ADP + H(+) [RHEA:16825]

Pathway: CTP biosynthesis via salvage pathway (pyrimidine metabolism) in Buttiauxella agrestis ATCC 33320.
